Cell Cycle Checkpoints

Organism: Canis familiaris
Source: Reactome R-CFA-69620; GO: cell cycle checkpoint signaling (GO:0000075)

Inferred computationally, by protein orthology, from the curated human pathway; names of forms and residue numbers follow that pathway's proteins.

Evidence (PubMed): 26254915, 33279370, 36471053, 10229703, 35860005, 17136506

Part of: Cell Cycle
Child pathways:
- G1/S DNA Damage Checkpoints
- G2/M Checkpoints
- Mitotic Spindle Checkpoint

Genes (sub-pathways included) (255): A0A8I3MHE3, A0A8I3NMS6, A0A8I3NUE4, A0A8I3NWA6, A0A8I3P1G9, A0A8I3P6M7, A0A8I3PFZ3, A0A8I3PGB2, A0A8I3PJW0, A0A8I3Q4U6, ABRAXAS1, ADRM1, AFMID, AHCTF1, ANAPC1, ANAPC10, ANAPC11, ANAPC15, ANAPC16, ANAPC4, ANAPC5, ANAPC7, ATM, ATR, ATRIP, AURKB, BABAM1, BABAM2, BARD1, BLM, BRCA1, BRIP1, BUB1, BUB1B, BUB3, CCNA1, CCNA2, CCNB1, CCNB2, CCNE1, CCNE2, CDC16, CDC20, CDC25A, CDC25C, CDC26, CDC27, CDC45, CDC6, CDC7, CDCA8, CDK1, CDK2, CDKN1A, CDKN1B, CENPA, CENPC, CENPE, CENPF, CENPH, CENPI, CENPK, CENPL, CENPM, CENPN, CENPO, CENPP, CENPQ, CENPS, CENPT, CENPU, CHADL, CHEK1, CHEK2, CKAP5, CLASP1, CLASP2, CLIP1, CLSPN, COP1, CSNK1A1, CUL1, DNA2, DSN1, DYNC1H1, DYNC1I1, DYNC1I2, DYNC1LI1, DYNC1LI2, DYNLL1, DYNLL2, ERCC6L, EXO1, FBXW11, FUNDC2, GFRA3, GSK3B, GTSE1, H2AX, H2BC10, H2BC15, H2BC2, H2BC21, H2BC26, H2BC27, H2BC3, H3C4, HERC2, HUS1, INCENP, ITGB3BP, KAT5, KIF18A, KIF2B, KIF2C, KNL1, KNTC1, LOC100686569, LOC119867697, LOC119868036, LOC119876769, LOC119877459, LOC119877539, LOC119877881, LOC119877882, MAD1L1, MAD2L1, MAPK11, MAPK14, MAPRE1, MCM2, MCM3, MCM4, MCM5, MCM6, MCM7, MCM8, MDC1, MDM2, MDM4, MIS12, MRE11, NBN, NDC80, NDE1, NDEL1, NSD2, NSL1, NUDC, NUF2, NUP107, NUP133, NUP160, NUP37, NUP43, NUP85, NUP98, ORC1, ORC2, ORC3, ORC4, ORC5, ORC6, PAFAH1B1, PHF20, PIAS4, PKMYT1, PLK1, PLK3, PPP1CC, PPP2CA, PPP2CB, PPP2R1A, PPP2R1B, PPP2R5A, PPP2R5B, PPP2R5C, PPP2R5D, PPP2R5E, PSMA1, PSMA2, PSMA3, PSMA4, PSMA5, PSMA7, PSMB1, PSMB2, PSMB3, PSMB5, PSMB6, PSMB7, PSMC1, PSMC2, PSMC3, PSMC4, PSMC5, PSMC6, PSMD1, PSMD11, PSMD12, PSMD13, PSMD2, PSMD3, PSMD6, PSMD7, PSMD8, RAD1, RAD17, RAD50, RAD9A, RANBP2, RBBP8, RBX1, RCC2, RFC2, RFC3, RFC4, RFC5, RHNO1, RMI2, RNF168, RPA1, RPA2, RPA3, RPS27A, SEC13, SGO1, SGO2, SKA1, SKA2, SPC24, SPC25, SPDL1, TAOK1, TMEM210, TOP3A, TOPBP1, TP53, TP53BP1, UBA52, UBE2C, UBE2E1, UBE2S, UIMC1, WEE1, WRN, XPO1, YWHAE, YWHAH, YWHAQ, YWHAZ, ZNF385A, ZW10, ZWILCH, ZWINT